A KEGG organism pathway
Organism: Halomonas sp. R57-5 (Prokaryotes > Bacteria > other Gammaproteobacteria > Halomonas)
Derived from the reference map by orthology, which does not show that the pathway is active here.

Reactions:
- 2-(1,2-Epoxy-1,2-dihydrophenyl)acetyl-CoA <=> 2-Oxepin-2(3H)-ylideneacetyl-CoA (R09837, EC 5.3.3.18). Catalysed by 2-(1,2-epoxy-1,2-dihydrophenyl)acetyl-CoA isomerase: HALO2342.
- 3-Oxo-5,6-dehydrosuberyl-CoA => 5-Carboxy-2-pentenoyl-CoA. 3-Oxo-5,6-dehydrosuberyl-CoA + CoA <=> 5-Carboxy-2-pentenoyl-CoA + Acetyl-CoA (R09839, EC 2.3.1.223). Catalysed by 2-(1,2-epoxy-1,2-dihydrophenyl)acetyl-CoA isomerase: HALO2342.
- (3S)-3-Hydroxyadipyl-CoA => 3-Oxoadipyl-CoA. (3S)-3-Hydroxyadipyl-CoA + NAD+ <=> 3-Oxoadipyl-CoA + NADH + H+ (R06941, EC 1.1.1.157). Catalysed by 3-hydroxybutyryl-CoA dehydrogenase: HALO3467, HALO2334.
- Phenylpyruvate <=> L-Phenylalanine. L-Phenylalanine + 2-Oxoglutarate <=> Phenylpyruvate + L-Glutamate (R00694, EC 2.6.1.1, 2.6.1.9). Catalysed by aspartate aminotransferase: HALO2215; histidinol-phosphate aminotransferase: HALO3904, HALO0963, HALO3116.
- D-Phenylalanine => Phenylpyruvate. D-Phenylalanine + H2O + Quinone <=> Phenylpyruvate + Ammonia + Hydroquinone (R01374, EC 1.4.5.1). Catalysed by D-amino-acid dehydrogenase: HALO0650.
- 2-Phenylacetamide => Phenylacetic acid. 2-Phenylacetamide + H2O <=> Phenylacetic acid + Ammonia (R02540, EC 3.5.1.4). Catalysed by amidase: HALO3066, HALO0115, HALO0788.
- L-Phenylalanine => 2-Phenylacetamide. L-Phenylalanine + Oxygen <=> 2-Phenylacetamide + CO2 (R00698, EC 1.11.1.21). Catalysed by catalase-peroxidase: HALO0534.

This pathway is Phenylalanine metabolism - Halomonas sp. R57-5.
KEGG pathway ham00360
Class: Metabolism > Amino acid metabolism
